Hydrogen sulfide biosynthesis in Hephaestia caeni

Class: Sulfur metabolism. Proteins placed by automatic annotation (unreviewed entries).

Sub-pathway: sulfite from sulfate
Step 1 of 3: sulfate adenylyltransferase (EC 2.7.7.4). Genes: cysD (DFR49_1759, A0A397P8P0)
  sulfate + ATP + H(+) = adenosine 5'-phosphosulfate + diphosphate [RHEA:18133]
Step 1 of 3: sulfate adenylyltransferase (EC 2.7.7.4); adenylyl-sulfate kinase (EC 2.7.1.25). Genes: cysN (DFR49_1758, A0A397P1U0)
  sulfate + ATP + H(+) = adenosine 5'-phosphosulfate + diphosphate [RHEA:18133]
  adenosine 5'-phosphosulfate + ATP = 3'-phosphoadenylyl sulfate + ADP + H(+) [RHEA:24152]
